One subsystem of EMBL GEMs Arcobacter lanthieri AF1440, a genome-scale metabolic model of Arcobacter lanthieri AF1440: 14 reactions and 5 genes.
The model file names no subsystems; reactions are grouped by the subsystem or pathway that their identifiers have in BiGG, VMH, KEGG or MetaCyc, so a group may be only a fragment of its pathway.

reaction | equation | compartment | EC | gene rule | PMID
4-Hydroxybenzoate transport (extracellular) | 4-Hydroxybenzoate [extracellular space] <-> 4-Hydroxybenzoate [periplasm] | several | - | ALANTH_RS08310 [WP_026804758_1] or ALANTH_RS02595 [WP_026807404_1] | -
Benzoate transport via diffusion (extracellular to periplasm) | Benzoate [extracellular space] <-> Benzoate [periplasm] | several | - | ALANTH_RS08310 [WP_026804758_1] or ALANTH_RS02595 [WP_026807404_1] | -
Cromate transport via diffusion (extracellular to periplasm) | Chromate [extracellular space] <-> Chromate [periplasm] | several | - | ALANTH_RS08310 [WP_026804758_1] or ALANTH_RS02595 [WP_026807404_1] | -
Fatty acid (dodecanoate) transport via facilitated irreversible diffusion (extracellular to periplasm) | Dodecanoate (n-C12:0) [extracellular space] -> Dodecanoate (n-C12:0) [periplasm] | several | - | - | -
Guanine transport via diffusion (extracellular to periplasm) | Guanine [extracellular space] <-> Guanine [periplasm] | several | - | ALANTH_RS08310 [WP_026804758_1] or ALANTH_RS02595 [WP_026807404_1] | -
Bicarbonate transport via diffusion (extracellular to periplasm) | Bicarbonate [extracellular space] <-> Bicarbonate [periplasm] | several | - | - | -
KDO(2)-lipid IV A transport via vector (periplasm to extracellular) | KDO(2)-lipid IV(A) [periplasm] -> KDO(2)-lipid IV(A) [extracellular space] | several | - | - | -
Oxalate:Formate antiporter (extracellular to periplasm) | Oxalate [extracellular space] <-> Oxalate [periplasm] | several | - | ALANTH_RS08310 [WP_026804758_1] or ALANTH_RS02595 [WP_026807404_1] | -
Protoheme transport irreversible out via diffusion (periplasm to extracellular) | Protoheme [periplasm] -> Protoheme [extracellular space] | several | - | - | -
Toluene  outer membrane porin transport | Toluene [extracellular space] <-> Toluene [periplasm] | several | - | ALANTH_RS08310 [WP_026804758_1] or ALANTH_RS02595 [WP_026807404_1] | -
Novobiocin transport via diffusion (extracellular to periplasm) | Novobiocin [extracellular space] <-> Novobiocin [periplasm] | several | - | none (spontaneous) | -
Novobiocin transport via TolC system | H+ [periplasm] + Novobiocin [periplasm] -> H+ [cytosol] + Novobiocin [extracellular space] | several | - | ALANTH_RS10995 [WP_026807044_1] and ALANTH_RS11000 [WP_026807045_1] and ALANTH_RS05410 [WP_026807662_1] | -
Rifampin transport via diffusion (extracellular to periplasm) | Rifampin [extracellular space] <-> Rifampin [periplasm] | several | - | none (spontaneous) | -
Rifampin transport via TolC system | H+ [periplasm] + Rifampin [periplasm] -> H+ [cytosol] + Rifampin [extracellular space] | several | - | ALANTH_RS10995 [WP_026807044_1] and ALANTH_RS11000 [WP_026807045_1] and ALANTH_RS05410 [WP_026807662_1] | -

Genes: ALANTH_RS08310, ALANTH_RS02595, ALANTH_RS10995, ALANTH_RS11000, ALANTH_RS05410

Subsystem: Transport, Outer Membrane